Clusters of the STRING functional association network
Organism: Bos taurus
Each line gives the genes, then the name.

INA, KIF3B, TRIM3, NUDC, CKAP5, KIF21A, CLIP4, MAPRE2, KIF25, TMEM187, MAPRE3, CLASP2, KLC4, NDE1, KIF13B, KLC1, KIF2B, KIFAP3, KIF5C, KLC2, NEFL, SLAIN2, NEFH, RPAIN, KIF3A, NEFM, MAPRE1, KIF26B, KIF17-2, F1N4G9_BOVIN, TACC3, KIF6, KIF26A, CLASP1, CLIP1, HAP1, KIF16B, KIF5A, KIF5B, KANK1, TACC1, MTUS2, NDEL1, KIF1C, TACC2, KIF1B, KIF13A, OR7A17, ENSBTAP00000066019, DISC1, BSDC1, KIF21B, KIF1A, A4IFR9_BOVIN, GKAP1, KIF17, KLC3, KIFC2, KIF28 -> Mixed, incl. Kinesin complex, and Microtubule plus-end binding
INA, KIF3B, TRIM3, KIF21A, KIF25, KLC4, NDE1, KIF13B, KLC1, KIFAP3, KIF5C, KLC2, NEFL, NEFH, RPAIN, KIF3A, NEFM, F1N4G9_BOVIN, KIF6, KIF26A, HAP1, KIF16B, KIF5A, KIF5B, KANK1, NDEL1, KIF1C, KIF1B, KIF13A, OR7A17, ENSBTAP00000066019, DISC1, KIF21B, KIF1A, KLC3, KIFC2, KIF28 -> Kinesin complex, and Neurofilament
INA, KIF3B, KIF21A, KIF25, KLC4, NDE1, KIF13B, KLC1, KIFAP3, KIF5C, KLC2, NEFL, NEFH, KIF3A, NEFM, F1N4G9_BOVIN, HAP1, KIF16B, KIF5A, KIF5B, KANK1, NDEL1, KIF1C, KIF1B, KIF13A, ENSBTAP00000066019, DISC1, KIF1A, KLC3, KIFC2, KIF28 -> Kinesin complex, and Neurofilament
KIF3B, KIF21A, KIF25, NDE1, KIF13B, KIFAP3, KIF3A, F1N4G9_BOVIN, KIF16B, KANK1, NDEL1, KIF1C, KIF1B, KIF13A, ENSBTAP00000066019, DISC1, KIF1A, KIFC2, KIF28 -> Kinesin complex
KIF3B, KIF25, KIF13B, KIFAP3, KIF3A, F1N4G9_BOVIN, KIF16B, KIF1C, KIF1B, KIF13A, ENSBTAP00000066019, KIF1A, KIFC2, KIF28 -> Kinesin protein 1B, and Kinesin complex
KIF25, KIF13B, KIF13A, KIF1A, KIFC2 -> Kinesin protein , and Kinesin-like protein
KIF16B, KIF1C, KIF1B, ENSBTAP00000066019 -> Kinesin-associated, and Kinesin protein
INA, KLC4, KLC1, KIF5C, KLC2, NEFL, NEFH, NEFM, HAP1, KIF5A, KIF5B, KLC3 -> Kinesin light chain, and Neurofilament
KLC4, KLC1, KIF5C, KLC2, KIF5A, KIF5B, KLC3 -> Kinesin light chain, and Anterograde dendritic transport of neurotransmitter receptor complex
NUDC, CKAP5, MAPRE2, MAPRE3, CLASP2, KIF2B, SLAIN2, MAPRE1, KIF17-2, TACC3, CLASP1, CLIP1, TACC1, MTUS2, TACC2, KIF17 -> Mixed, incl. Microtubule plus-end binding, and Transforming acidic coiled-coil-containing protein, C-terminal
NUDC, MAPRE2, MAPRE3, CLASP2, KIF2B, MAPRE1, KIF17-2, CLASP1, CLIP1, MTUS2, KIF17 -> Mixed, incl. EB1, C-terminal, and XMAP215/Dis1 proteins, such as Alp14 and XMAP215, increase microtubules dynamic polymerization rates by recruiting soluble αβ-tubulin via their conserved TOG domains to polymerizing microtubule plus ends.
MAPRE2, MAPRE3, MAPRE1, KIF17-2, KIF17 -> EB1, C-terminal, and Anterograde dendritic transport of neurotransmitter receptor complex
NUDC, CLASP2, KIF2B, CLASP1, CLIP1 -> XMAP215/Dis1 proteins, such as Alp14 and XMAP215, increase microtubules dynamic polymerization rates by recruiting soluble αβ-tubulin via their conserved TOG domains to polymerizing microtubule plus ends., and NudC N-terminal domain
CKAP5, SLAIN2, TACC3, TACC1, TACC2 -> Transforming acidic coiled-coil-containing protein, C-terminal, and SLAIN motif-containing protein
TARS2, TARS1, HARS1, HARS2, TARS3, CARS2 -> threonyl-tRNA aminoacylation, and Histidine-tRNA ligase
SERINC1, SERINC3, CCDC78, BICDL2, FAM160A2, HOOK1, HOOK2, FAM160A1, HOOK3, RUSC1, AKTIP -> FHF complex, and Serine incorporator/TMS membrane protein
FAM160A2, HOOK1, HOOK2, FAM160A1, HOOK3, AKTIP -> FHF complex
LZTFL1, TTC21B, BBS7, IFT57, BBS9, HSPB11, BBS12, BBS4, IFT20, ARL6, BBS5, IFT43, IFT46, TTC30B, WDR19, CCDC28B, SDCCAG8, IFT172, IFT74, BBS1, BBS2, IFT122, IFT27, TTC30A, TTC8, TTC26, IFT80, IFT140, TTC21A, TRAF3IP1, BBIP1, IFT81, IFT52, WDR35, CLUAP1, IFT22, IFT22-2, ENSBTAP00000066185, ENSBTAP00000072807, BBS10, IFT88 -> Intraciliary transport particle, and BBSome
TTC21B, IFT57, HSPB11, IFT20, IFT43, IFT46, TTC30B, WDR19, IFT172, IFT74, IFT122, IFT27, TTC30A, TTC26, IFT80, IFT140, TTC21A, TRAF3IP1, IFT81, IFT52, WDR35, CLUAP1, IFT22, IFT22-2, ENSBTAP00000066185, ENSBTAP00000072807, IFT88 -> Intraciliary transport particle
IFT57, IFT20, IFT46, TTC30B, IFT172, IFT74, IFT27, TTC30A, TTC26, IFT80, TRAF3IP1, IFT81, IFT52, CLUAP1, IFT22, IFT22-2, IFT88 -> Intraciliary transport particle B
IFT57, IFT20, IFT46, IFT172, IFT74, IFT27, IFT80, IFT81, IFT52, IFT22, IFT22-2, IFT88 -> Intraciliary transport particle B
IFT57, IFT46, IFT74, IFT80, IFT81, IFT52, IFT88 -> Intraciliary transport particle B
TTC21B, IFT43, WDR19, IFT122, IFT140, WDR35 -> Intraciliary transport particle A
LZTFL1, BBS7, BBS9, BBS12, BBS4, ARL6, BBS5, BBS1, BBS2, TTC8, BBIP1, BBS10 -> BBSome, and BBSome binding
BBS7, BBS9, BBS4, BBS5, BBS1, BBS2, TTC8 -> BBSome
INPP5E, TMEM107, ARL3, RPGRIP1, ARL13B, NPHP3, TCTN2, UNC119B, NPHP1, TCTN3, IQCB1, UNC119, TULP3, CEP290, TMEM216, B9D2, NPHP4, RP2, MKS1, C2CD6, TMEM67, CC2D2A, G5E6L5_BOVIN, TCTN1, PDE6D, TMEM237, RPGRIP1L, TMEM231, RPGR, B9D1, GPR161, AHI1 -> Mixed, incl. MKS complex, and GMP phosphodiesterase, delta subunit
INPP5E, TMEM107, RPGRIP1, ARL13B, TCTN2, NPHP1, TCTN3, IQCB1, TULP3, CEP290, TMEM216, B9D2, NPHP4, MKS1, TMEM67, CC2D2A, G5E6L5_BOVIN, TCTN1, PDE6D, RPGRIP1L, TMEM231, RPGR, B9D1, GPR161, AHI1 -> Mixed, incl. MKS complex, and ARL13B-mediated ciliary trafficking of INPP5E
TMEM107, RPGRIP1, TCTN2, NPHP1, TCTN3, IQCB1, CEP290, TMEM216, B9D2, NPHP4, MKS1, TMEM67, CC2D2A, G5E6L5_BOVIN, TCTN1, RPGRIP1L, TMEM231, RPGR, B9D1, AHI1 -> MKS complex, and RPGRIP1 family
TCTN2, TMEM216, B9D2, MKS1, TMEM67, CC2D2A, TCTN1, TMEM231, B9D1, AHI1 -> MKS complex
TMEM216, MKS1, TMEM67, CC2D2A, TCTN1 -> MKS complex
RPGRIP1, NPHP1, NPHP4, RPGRIP1L, RPGR -> RPGRIP1 family, and Positive regulation of bicellular tight junction assembly
INPP5E, ARL13B, TULP3, PDE6D, GPR161 -> ARL13B-mediated ciliary trafficking of INPP5E, and Negative regulation of smoothened signaling pathway involved in dorsal/ventral neural tube patterning
ARL3, NPHP3, UNC119B, UNC119, RP2 -> Trafficking of myristoylated proteins to the cilium, and ADP-ribosylation factor-like protein 2/3
ANKS6, ANKS3, RCC1L, NEK8, NEK9, NEK6, NEK7, INVS -> Activation of NIMA Kinases NEK9, NEK6, NEK7, and Ciliary inversin compartment
VWA1, TTLL10, TMEM17, PUSL1, G3N118_BOVIN, SAMD11, SPATA20 -> Mixed, incl. Ras of Complex, Roc, domain of DAPkinase, and Protein polyglycylation
DHH, DISP2, EVC2, EVC, SPOP, GLI1, IHH, GLI2, SMO, BOC, IQCE, HHIP, LOC507423, SCUBE2, CUL3, PTCH2, GLI3, SHH, SCUBE1, STK36, LOC112446756, MYO9A, GAS1, PTCH1, MANEAL, DZIP1, KIF7, ENSBTAP00000060141, DLG5, SPOPL, CDON, KIF27, CFC1, SUFU, EFCAB7, DISP1, SCUBE3 -> Mixed, incl. Hedgehog signaling pathway, and Sterol-sensing domain
DHH, DISP2, EVC2, EVC, SPOP, GLI1, IHH, GLI2, SMO, BOC, IQCE, HHIP, CUL3, PTCH2, GLI3, SHH, STK36, MYO9A, GAS1, PTCH1, MANEAL, DZIP1, KIF7, ENSBTAP00000060141, DLG5, SPOPL, CDON, KIF27, SUFU, EFCAB7, DISP1 -> Hedgehog signaling pathway, and Patched family
DHH, SPOP, GLI1, IHH, GLI2, SMO, BOC, HHIP, CUL3, PTCH2, GLI3, SHH, STK36, GAS1, PTCH1, DZIP1, KIF7, ENSBTAP00000060141, SPOPL, CDON, KIF27, SUFU, DISP1 -> Hedgehog signaling pathway, and Ligand-receptor interactions
DHH, SPOP, GLI1, IHH, GLI2, SMO, BOC, HHIP, CUL3, PTCH2, GLI3, SHH, GAS1, PTCH1, KIF7, SPOPL, CDON, SUFU -> Hedgehog signaling pathway, and Ligand-receptor interactions
IHH, SMO, BOC, GAS1, PTCH1, CDON -> Ligand-receptor interactions, and Ventral midline development
